Organism: Diaminobutyricimonas aerilata. Proteins placed by automatic annotation (unreviewed entries).

Sub-pathway: 1-deoxy-D-xylulose 5-phosphate from D-glyceraldehyde 3-phosphate and pyruvate
Step 1 of 1: 1-deoxy-D-xylulose-5-phosphate synthase (EC 2.2.1.7). Genes: dxs (CLV46_1926, A0A2M9CKC6)
  D-glyceraldehyde 3-phosphate + pyruvate + H(+) = 1-deoxy-D-xylulose 5-phosphate + CO2 [RHEA:12605]

Pathway: 1-deoxy-D-xylulose 5-phosphate biosynthesis (metabolic intermediate biosynthesis) in Diaminobutyricimonas aerilata.
